# O-Antigen nucleotide sugar biosynthesis - Tistrella mobilis
KEGG pathway tmo00541
Organism: Tistrella mobilis (Prokaryotes > Bacteria > Alphaproteobacteria > Tistrella)
The steps and any description are KEGG's general ones. This genome's genes are matched to them by orthology.
Class: Metabolism > Glycan biosynthesis and metabolism

ADP-LDmanHep biosynthesis, sedoheptulose-7P => ADP-LDmanHep (module M00064, complete in this genome)
(1) Sedoheptulose 7-phosphate <=> D-glycero-beta-D-manno-Heptose 7-phosphate (R05645, EC 5.3.1.28). Catalysed by D-sedoheptulose 7-phosphate isomerase: gmhA (TMO_0681).
(2) D-glycero-beta-D-manno-Heptose 7-phosphate => D-glycero-beta-D-manno-Heptose 1,7-bisphosphate. ATP + D-glycero-beta-D-manno-Heptose 7-phosphate <=> ADP + D-glycero-beta-D-manno-Heptose 1,7-bisphosphate (R05646, EC 2.7.1.167). Catalysed by D-beta-D-heptose 7-phosphate kinase / D-beta-D-heptose 1-phosphate adenosyltransferase: hldE (TMO_0680).
(3) D-glycero-beta-D-manno-Heptose 1,7-bisphosphate => D-glycero-beta-D-manno-Heptose 1-phosphate. D-glycero-beta-D-manno-Heptose 1,7-bisphosphate + H2O <=> D-glycero-beta-D-manno-Heptose 1-phosphate + Orthophosphate (R05647, EC 3.1.3.82). Catalysed by D-glycero-D-manno-heptose 1,7-bisphosphate phosphatase: gmhB (TMO_0482).
(4) D-glycero-beta-D-manno-Heptose 1-phosphate => ADP-D-glycero-beta-D-manno-heptose. ATP + D-glycero-beta-D-manno-Heptose 1-phosphate <=> Diphosphate + ADP-D-glycero-beta-D-manno-heptose (R05644, EC 2.7.7.70). Catalysed by D-beta-D-heptose 7-phosphate kinase / D-beta-D-heptose 1-phosphate adenosyltransferase: hldE.
(5) ADP-D-glycero-beta-D-manno-heptose <=> ADP-L-glycero-beta-D-manno-heptose (R05176, EC 5.1.3.20). Catalysed by ADP-L-glycero-D-manno-heptose 6-epimerase: hldD (TMO_0683).

CMP-KDO biosynthesis, ribulose-5P => CMP-KDO (module M00063, partly present)
(1) D-Ribulose 5-phosphate <=> D-Arabinose 5-phosphate. D-Arabinose 5-phosphate <=> D-Ribulose 5-phosphate (R01530, EC 5.3.1.13). Catalysed by arabinose-5-phosphate isomerase: TMO_0181.
(2) D-Arabinose 5-phosphate => 3-Deoxy-D-manno-octulosonate 8-phosphate. 3-Deoxy-D-manno-octulosonate 8-phosphate + Orthophosphate <=> Phosphoenolpyruvate + D-Arabinose 5-phosphate + H2O (R03254, EC 2.5.1.55). Catalysed by 2-dehydro-3-deoxyphosphooctonate aldolase (KDO 8-P synthase): kdsA (TMO_1747).
(3) 3-Deoxy-D-manno-octulosonate 8-phosphate => 3-Deoxy-D-manno-octulosonate. Reaction R03350. No gene is listed for this step.
(4) 3-Deoxy-D-manno-octulosonate => CMP-3-deoxy-D-manno-octulosonate. CTP + 3-Deoxy-D-manno-octulosonate <=> Diphosphate + CMP-3-deoxy-D-manno-octulosonate (R03351, EC 2.7.7.38). Catalysed by 3-deoxy-manno-octulosonate cytidylyltransferase (CMP-KDO synthetase): kdsB (TMO_3191).

GDP-DDmanHep biosynthesis, sedoheptulose-7P => GDP-DDmanHep (module M01028, partly present)
(1) Sedoheptulose 7-phosphate <=> D-glycero-alpha-D-manno-Heptose 7-phosphate (R09769, EC 5.3.1.28). Catalysed by D-sedoheptulose 7-phosphate isomerase: gmhA.
(2) D-glycero-alpha-D-manno-Heptose 7-phosphate => D-glycero-alpha-D-manno-Heptose 1,7-bisphosphate. Reaction R09770. No gene is listed for this step.
(3) D-glycero-alpha-D-manno-Heptose 1,7-bisphosphate => D-glycero-alpha-D-manno-Heptose 1-phosphate. D-glycero-alpha-D-manno-Heptose 1,7-bisphosphate + H2O <=> D-glycero-alpha-D-manno-Heptose 1-phosphate + Orthophosphate (R09771, EC 3.1.3.83). Catalysed by D-glycero-D-manno-heptose 1,7-bisphosphate phosphatase: gmhB.
(4) D-glycero-alpha-D-manno-Heptose 1-phosphate => GDP-D-glycero-alpha-D-manno-heptose. Reaction R09772. No gene is listed for this step.

UDP-GalNAcA biosynthesis, UDP-GlcNAc => UDP-GalNAcA (module M01036, partly present)
(1) UDP-N-acetyl-alpha-D-glucosamine => UDP-N-acetyl-2-amino-2-deoxy-D-glucuronate. UDP-N-acetyl-alpha-D-glucosamine + 2 NAD+ + H2O <=> UDP-N-acetyl-2-amino-2-deoxy-D-glucuronate + 2 NADH + 2 H+ (R00421, EC 1.1.1.136). Catalysed by UDP-N-acetyl-D-glucosamine/UDP-N-acetyl-D-galactosamine dehydrogenase: capL (TMO_0710).
(2) UDP-N-acetyl-2-amino-2-deoxy-D-glucuronate <=> UDP-N-acetyl-D-galactosaminuronic acid. Reaction R08706. No gene is listed for this step.
(3) From the substrate of step 1: UDP-N-acetyl-alpha-D-glucosamine => UDP-N-acetyl-D-galactosamine. Reaction R00418. No gene is listed for this step.
(4) UDP-N-acetyl-D-galactosamine => UDP-N-acetyl-D-galactosaminuronic acid. UDP-N-acetyl-D-galactosamine + 2 NAD+ + H2O <=> UDP-N-acetyl-D-galactosaminuronic acid + 2 NADH + 2 H+ (R06894, EC 1.1.1.-). Catalysed by UDP-N-acetyl-D-glucosamine/UDP-N-acetyl-D-galactosamine dehydrogenase: capL.

dTDP-6-deoxy-L-Tal biosynthesis, Glc-1P => dTDP-6-deoxy-L-Tal (module M01022, partly present)
(1) D-Glucose 1-phosphate => dTDP-glucose. Reaction R02328. No gene is listed for this step.
(2) dTDP-glucose => dTDP-4-oxo-6-deoxy-D-glucose. dTDP-glucose <=> dTDP-4-oxo-6-deoxy-D-glucose + H2O (R06513, EC 4.2.1.46). Catalysed by dTDP-glucose 4,6-dehydratase: TMO_0706, TMO_1166.
(3) dTDP-4-oxo-6-deoxy-D-glucose <=> dTDP-4-dehydro-beta-L-rhamnose (R06514, EC 5.1.3.13). Catalysed by dTDP-4-dehydrorhamnose 3,5-epimerase: TMO_3041.
(4) dTDP-4-dehydro-beta-L-rhamnose => dTDP-6-deoxy-beta-L-talose. Reaction R10190 or R02776. No gene is listed for this step.

Further reactions
  UDP-glucose => UDP-glucuronate. UDP-glucose + H2O + 2 NAD+ <=> UDP-glucuronate + 2 NADH + 2 H+ (R00286, EC 1.1.1.22). Catalysed by UDPglucose 6-dehydrogenase: rkpK (TMO_0578).
  D-Glucose 1-phosphate <=> CDP-glucose. CTP + D-Glucose 1-phosphate <=> Diphosphate + CDP-glucose (R00956, EC 2.7.7.33). Catalysed by glucose-1-phosphate cytidylyltransferase: rfbF (TMO_0713).
  CDP-3,6-dideoxy-D-glucose <=> CDP-3,6-dideoxy-D-mannose (R04266, EC 5.1.3.10). Catalysed by CDP-paratose 2-epimerase: rfbE (TMO_a0325).
  D-Mannose 1-phosphate <=> GDP-mannose. GTP + D-Mannose 1-phosphate <=> Diphosphate + GDP-mannose (R00885, EC 2.7.7.13). Catalysed by mannose-1-phosphate guanylyltransferase / mannose-6-phosphate isomerase: algA (TMO_0715).
  D-Glucose 1-phosphate <=> UDP-glucose. UTP + D-Glucose 1-phosphate <=> Diphosphate + UDP-glucose (R00289, EC 2.7.7.9). Catalysed by UTP--glucose-1-phosphate uridylyltransferase: exoN (TMO_0577).
  N-Acetyl-alpha-D-glucosamine 1-phosphate => UDP-N-acetyl-alpha-D-glucosamine. UTP + N-Acetyl-alpha-D-glucosamine 1-phosphate <=> Diphosphate + UDP-N-acetyl-alpha-D-glucosamine (R00416, EC 2.7.7.23). Catalysed by bifunctional UDP-N-acetylglucosamine pyrophosphorylase / glucosamine-1-phosphate N-acetyltransferase: TMO_2541.

Modules complete in this genome
  ADP-LDmanHep biosynthesis, sedoheptulose-7P => ADP-LDmanHep (M00064)
